L-threonine degradation via oxydo-reductase pathway in Thermococcus chitonophagus

Class: Amino-acid degradation. Proteins placed by automatic annotation (unreviewed entries).

Sub-pathway: glycine from L-threonine
Step 1 of 2: L-threonine 3-dehydrogenase (EC 1.1.1.103). Genes: tdh (A3L04_05995, A0A160VR92)
  L-threonine + NAD(+) = (2S)-2-amino-3-oxobutanoate + NADH + H(+) [RHEA:13161]
